Organism: Paracoccus chinensis. Proteins placed by automatic annotation (unreviewed entries).

Sub-pathway: L-lysine from L-alpha-aminoadipate (fungal route)
Step 3 of 3: saccharopine dehydrogenase (NAD(+), L-lysine-forming) (EC 1.5.1.7). Genes: SAMN04487971_11186 (A0A1G9KCA9)
  L-saccharopine + NAD(+) + H2O = L-lysine + 2-oxoglutarate + NADH + H(+) [RHEA:12440]

Pathway: L-lysine biosynthesis via AAA pathway (amino-acid biosynthesis) in Paracoccus chinensis.
